Organism: Gossypium hirsutum
Source: MapMan bin assignment (PLAZA 5.0)

Genes assigned to this bin (22):
Gohir.A13G234100 Gohir.D03G127000 Gohir.D06G173000 Gohir.D13G239700 Gohir.A03G041100 Gohir.A09G215200 Gohir.D03G161100 Gohir.A12G109800 Gohir.A05G096700 Gohir.D10G225500 Gohir.D09G217750 Gohir.D09G152500 Gohir.D12G109950 Gohir.A09G157200 Gohir.D09G217700 Gohir.D01G212600 Gohir.A10G216600 Gohir.D05G096900 Gohir.A11G326300 Gohir.D11G345200 Gohir.A06G177000 Gohir.A01G223300

MapMan bin: Protein homeostasis > protein quality control > cytosolic  Hsp70 chaperone system > chaperone (Hsp70)
Identifier: 19.1.5.1
Parent bin: Protein homeostasis > protein quality control > cytosolic  Hsp70 chaperone system
